GDP-alpha-D-mannose biosynthesis in Rhizopus azygosporus

Class: Nucleotide-sugar biosynthesis. Proteins placed by automatic annotation (unreviewed entries).

Sub-pathway: alpha-D-mannose 1-phosphate from D-fructose 6-phosphate
Step 1 of 2: mannose-6-phosphate isomerase (EC 5.3.1.8). Genes: PMI1_1 (CU097_004111, A0A367IY86), PMI1_2 (CU097_013097, A0A367JY13)
  D-mannose 6-phosphate = D-fructose 6-phosphate [RHEA:12356]
Step 2 of 2: phosphomannomutase (EC 5.4.2.8). Genes: SEC53_1 (CU097_004838, A0A367JTS5), SEC53_2 (CU097_011803, A0A367K762)
  alpha-D-mannose 1-phosphate = D-mannose 6-phosphate [RHEA:11140]

Sub-pathway: GDP-alpha-D-mannose from alpha-D-mannose 1-phosphate (GTP route)
Step 1 of 1: mannose-1-phosphate guanylyltransferase (EC 2.7.7.13). Genes: MPG1_1 (CU097_004008, A0A367J7W0), MPG1_2 (CU097_013927, A0A367K5F2)
  alpha-D-mannose 1-phosphate + GTP + H(+) = GDP-alpha-D-mannose + diphosphate [RHEA:15229]
